Organism: Prunus persica

Inferred computationally, by protein orthology, from the curated rice pathway; names of forms and residue numbers follow that pathway's proteins.

Steps (the source gives no order; links and order are inferred where one step's product is used by another), forming a cycle whose starting point here is arbitrary:

1. Fe(III)-DMA influx through YSL15 membrane transporter
Inputs: Fe(III)-DMA [extracellular region]
Outputs: Fe(III)-DMA [cytosol]
Where:
  Fe(III)-DMA = complex of 2'-deoxymugineic acid, Fe3+
Next: step 2

2. Export of Fe(III)-DMA from xylem cell to extracellular space
Inputs: Fe(III)-DMA [cytosol]
Outputs: Fe(III)-DMA [extracellular region]
Next: step 1, step 3, step 4

3. Fe(III)-DMA influx through YSL16 membrane transporter
Inputs: Fe(III)-DMA [extracellular region]
Outputs: Fe(III)-DMA [cytosol]
Catalyst: Homologues of YSL15 [plasma membrane], iron chelate transmembrane transporter activity
Where:
  Homologues of YSL15 = any of LOC18784725, LOC18776435
Next: step 2

4. Import of Fe(III)-DMA from extracellular space to phloem cell
Inputs: Fe(III)-DMA [extracellular region]
Outputs: Fe(III)-DMA [cytosol]
Next: step 2

5. Export of Fe(II)-NA from xylem cell to extracellular space
Inputs: Fe(II)-NA [cytosol]
Outputs: Fe(II)-NA [extracellular region]
Where:
  Fe(II)-NA = complex of nicotianamine, Fe2+
  nicotianamine = (S,S,S)-nicotianamine
Next: step 6

6. Import of Fe(II)-NA from extracelluar space to phloem cell
Inputs: Fe(II)-NA [extracellular region]
Outputs: Fe(II)-NA [cytosol]
Catalyst: Homologues of YSL15 [plasma membrane], iron-nicotianamine transmembrane transporter activity
Next: step 5

7. DMA efflux mediated by TOM1
Inputs: 2'-deoxymugineic acid [cytosol]
Outputs: 2'-deoxymugineic acid [extracellular region]
Catalyst: LOC18787094 [plasma membrane], transmembrane transporter activity

8. Fe(II) influx through IRT1 membrane transporter
Inputs: Fe2+ [extracellular region]
Outputs: Fe2+ [cytosol]

9. Fe(II) influx through IRT2 membrane transporter
Inputs: Fe2+ [extracellular region]
Outputs: Fe2+ [cytosol]
Catalyst: LOC18793922 [plasma membrane], zinc ion transmembrane transporter activity

10. Fe(II) influx through NRAMP1 membrane transporter
Inputs: Fe2+ [extracellular region]
Outputs: Fe2+ [cytosol]
Catalyst: LOC18793648 [plasma membrane], iron ion transmembrane transporter activity

11. Export of Fe(II) from xylem cell to extracellular space
Inputs: Fe2+ [cytosol]
Outputs: Fe2+ [extracellular region]

12. Import of Fe(II) from extracellular space to phloem cell
Inputs: Fe2+ [extracellular region]
Outputs: Fe2+ [cytosol]
Catalyst: LOC18793922 [plasma membrane], zinc ion transmembrane transporter activity

13. DMA efflux mediated by TOM2
Inputs: 2'-deoxymugineic acid [cytosol]
Outputs: 2'-deoxymugineic acid [extracellular region]
Catalyst: LOC18787094 [plasma membrane], transmembrane transporter activity

Members (5): LOC18776435, LOC18784725, LOC18787094, LOC18793648, LOC18793922

These steps make up the pathway: Iron uptake and transport in root vascular system
Plant Reactome R-PPE-9025727; GO: iron ion transport (GO:0006826)

Part of: Response to iron deficiency